Pentose phosphate pathway in Streptomyces lavendulae subsp. lavendulae

Class: Carbohydrate degradation. Proteins placed by automatic annotation (unreviewed entries).

Sub-pathway: D-glyceraldehyde 3-phosphate and beta-D-fructose 6-phosphate from D-ribose 5-phosphate and D-xylulose 5-phosphate (non-oxidative stage)
Step 2 of 3: transaldolase (EC 2.2.1.2). Genes: tal2 (SLAV_27885, A0A2K8PKV0)
  D-sedoheptulose 7-phosphate + D-glyceraldehyde 3-phosphate = D-erythrose 4-phosphate + beta-D-fructose 6-phosphate [RHEA:17053]

Sub-pathway: D-ribulose 5-phosphate from D-glucose 6-phosphate (oxidative stage)
Step 1 of 3: glucose-6-phosphate dehydrogenase (NADP(+)) (EC 1.1.1.49); glucose-6-phosphate dehydrogenase [NAD(P)(+)] (EC 1.1.1.363). Genes: zwf (SLAV_27880, A0A2K8PKV8)
  D-glucose 6-phosphate + NADP(+) = 6-phospho-D-glucono-1,5-lactone + NADPH + H(+) [RHEA:15841]
Step 2 of 3: 6-phosphogluconolactonase (EC 3.1.1.31). Genes: pgl1 (SLAV_27870, A0A2K8PKX1)
  6-phospho-D-glucono-1,5-lactone + H2O = 6-phospho-D-gluconate + H(+) [RHEA:12556]
